Iron-sulfur cluster biosynthesis in Zopfia rhizophila CBS 207.26

Class: Cofactor biosynthesis. Proteins placed by automatic annotation (unreviewed entries).

Other members. Genes: K469DRAFT_11731 (A0A6A6EXB0)
